Carbon fixation pathways in prokaryotes - Actinospongiicola halichondriae
KEGG pathway ahai00720
Organism: Actinospongiicola halichondriae (Prokaryotes > Bacteria > Actinomycetota > Actinospongiicola)
The steps and any description are KEGG's general ones. This genome's genes are matched to them by orthology.
Only part of this genome's gene assignments is listed here.
Class: Metabolism > Energy metabolism

[Reactions]
* 3-Hydroxypropionyl-CoA => Propenoyl-CoA. 3-Hydroxypropionyl-CoA <=> Propenoyl-CoA + H2O (R03045, EC 4.2.1.116). Catalysed by 3-hydroxypropionyl-coenzyme A dehydratase: AB8619_19685.
* (R)-Methylmalonyl-CoA <=> Succinyl-CoA (R00833, EC 5.4.99.2). Catalysed by methylmalonyl-CoA mutase: scpA (AB8619_12685); methylmalonyl-CoA mutase, C-terminal domain: AB8619_07565.
* Succinate <=> Fumarate. Quinone + Succinate <=> Hydroquinone + Fumarate (R02164, EC 1.3.5.1). Catalysed by succinate dehydrogenase iron-sulfur subunit: AB8619_15565.
* Fumarate <=> (S)-Malate. (S)-Malate <=> Fumarate + H2O (R01082, EC 4.2.1.2). Catalysed by fumarate hydratase, class II: fumC (AB8619_14545).
* Succinate => Succinyl-CoA. ATP + Succinate + CoA <=> ADP + Orthophosphate + Succinyl-CoA (R00405, EC 6.2.1.5). Catalysed by succinyl-CoA synthetase alpha subunit: sucD (AB8619_15740); succinyl-CoA synthetase beta subunit: sucC (AB8619_15745).
* Acetate => Acetyl-CoA. ATP + Acetate + CoA <=> AMP + Diphosphate + Acetyl-CoA (R00235, EC 6.2.1.1). Catalysed by acetyl-CoA synthetase: acs (AB8619_16335).
